# Cyanoamino acid metabolism - Zobellia laminariae
KEGG pathway zla00460
Organism: Zobellia laminariae (Prokaryotes > Bacteria > Bacteroidota > Zobellia)
Derived from the reference map by orthology, which does not show that the pathway is active here.
Only part of this genome's gene assignments is listed here.
Class: Metabolism > Metabolism of other amino acids

## Reactions
L-Asparagine => L-Aspartate. L-Asparagine + H2O <=> L-Aspartate + Ammonia (R00485, EC 3.5.1.1). Catalysed by L-asparaginase: Q5W13_01975.
Dhurrin => (S)-4-Hydroxymandelonitrile. Dhurrin + H2O <=> (S)-4-Hydroxymandelonitrile + beta-D-Glucose (R10035, EC 3.2.1.21). Catalysed by beta-glucosidase: Q5W13_03820.
Prunasin => Mandelonitrile. Prunasin + H2O <=> Mandelonitrile + D-Glucose (R02558, EC 3.2.1.21). Catalysed by beta-glucosidase: Q5W13_03820.
Amygdalin => Prunasin. Prunasin + D-Glucose <=> Amygdalin + H2O (R02985, EC 3.2.1.21). Catalysed by beta-glucosidase: Q5W13_03820.
Lotaustralin => (2R)-2-Hydroxy-2-methylbutanenitrile. Lotaustralin + H2O <=> (2R)-2-Hydroxy-2-methylbutanenitrile + beta-D-Glucose (R10039, EC 3.2.1.21). Catalysed by beta-glucosidase: Q5W13_03820.
Linamarin => Acetone cyanohydrin. Linamarin + H2O <=> Acetone cyanohydrin + beta-D-Glucose (R10040, EC 3.2.1.21). Catalysed by beta-glucosidase: Q5W13_03820.
